Glycolysis in Borrelia crocidurae DOU

Class: Carbohydrate degradation. Proteins placed by automatic annotation (unreviewed entries).

Sub-pathway: D-glyceraldehyde 3-phosphate and glycerone phosphate from D-glucose
Step 2 of 4: glucose-6-phosphate isomerase (EC 5.3.1.9). Genes: pgi (BCD_0727, W5SJH7)
  alpha-D-glucose 6-phosphate = beta-D-fructose 6-phosphate [RHEA:11816]
Step 3 of 4: diphosphate--fructose-6-phosphate 1-phosphotransferase (EC 2.7.1.90). Genes: pfp (BCD_0023, W5SG51)
  beta-D-fructose 6-phosphate + diphosphate = beta-D-fructose 1,6-bisphosphate + phosphate + H(+) [RHEA:13613]
Step 3 of 4: 6-phosphofructokinase (EC 2.7.1.11); diphosphate--fructose-6-phosphate 1-phosphotransferase (EC 2.7.1.90). Genes: pfkA (BCD_0724, W5SIQ4)
  beta-D-fructose 6-phosphate + ATP = beta-D-fructose 1,6-bisphosphate + ADP + H(+) [RHEA:16109]
  beta-D-fructose 6-phosphate + diphosphate = beta-D-fructose 1,6-bisphosphate + phosphate + H(+) [RHEA:13613]
Step 4 of 4: fructose-bisphosphate aldolase (EC 4.1.2.13). Genes: BCD_0442 (W5SIQ1)
  beta-D-fructose 1,6-bisphosphate = D-glyceraldehyde 3-phosphate + dihydroxyacetone phosphate [RHEA:14729]

Sub-pathway: D-glyceraldehyde 3-phosphate from glycerone phosphate
Step 1 of 1: triose-phosphate isomerase (EC 5.3.1.1). Genes: tpiA (BCD_0055, W5SLY3)
  D-glyceraldehyde 3-phosphate = dihydroxyacetone phosphate [RHEA:18585]

Sub-pathway: pyruvate from D-glyceraldehyde 3-phosphate
Step 2 of 5: phosphoglycerate kinase (EC 2.7.2.3). Genes: pgk (BCD_0056, W5SGS1)
  (2R)-3-phosphoglycerate + ATP = (2R)-3-phospho-glyceroyl phosphate + ADP [RHEA:14801]
Step 3 of 5: phosphoglycerate mutase (2,3-diphosphoglycerate-dependent) (EC 5.4.2.11); phosphoglycerate mutase (2,3-diphosphoglycerate-independent) (EC 5.4.2.12). Genes: gpmA (BCD_0655, W5SNP4)
  (2R)-2-phosphoglycerate = (2R)-3-phosphoglycerate [RHEA:15901]
Step 4 of 5: phosphopyruvate hydratase (EC 4.2.1.11). Genes: eno (BCD_0339, W5SHQ8)
  (2R)-2-phosphoglycerate = phosphoenolpyruvate + H2O [RHEA:10164]
Step 5 of 5: pyruvate kinase (EC 2.7.1.40). Genes: BCD_0350 (W5SMV8)
  pyruvate + ATP = phosphoenolpyruvate + ADP + H(+) [RHEA:18157]
